L-arabinose degradation via L-ribulose in Gracilibacillus orientalis

Class: Carbohydrate degradation. Proteins placed by automatic annotation (unreviewed entries).

Sub-pathway: D-xylulose 5-phosphate from L-arabinose (bacterial route)
Step 1 of 3: L-arabinose isomerase (EC 5.3.1.4). Genes: araA (SAMN04487943_10366, A0A1I4JN00)
  beta-L-arabinopyranose = L-ribulose [RHEA:14821]
